GMP biosynthesis in Leptospira kanakyensis

Class: Purine metabolism. Proteins placed by automatic annotation (unreviewed entries).

Other members. Genes: EHQ18_05395 (A0A6N4QKV0)
